FMN biosynthesis in Aporhodopirellula rubra

Class: Cofactor biosynthesis. Proteins placed by automatic annotation (unreviewed entries).

Sub-pathway: FMN from riboflavin (ATP route)
Step 1 of 1: riboflavin kinase (EC 2.7.1.26); FAD synthase (EC 2.7.7.2). Genes: FHS27_002319 (A0A7W5DXZ9)
  riboflavin + ATP = FMN + ADP + H(+) [RHEA:14357]
  FMN + ATP + H(+) = FAD + diphosphate [RHEA:17237]
